A KEGG organism pathway
Organism: Entamoeba dispar (Eukaryotes > Protists > Amoebozoa > Entamoeba)
Genes are placed on KEGG's reference pathway by orthology. The organism may not use every step.

[Reactions]
L-Tyrosine <=> 3-(4-Hydroxyphenyl)pyruvate. L-Tyrosine + 2-Oxoglutarate <=> 3-(4-Hydroxyphenyl)pyruvate + L-Glutamate (R00734, EC 2.6.1.1). Catalysed by aspartate aminotransferase: EDI_198870.
3,4-Dihydroxyphenylethyleneglycol <=> 3,4-Dihydroxymandelaldehyde. 3,4-Dihydroxyphenylethyleneglycol + NAD+ <=> 3,4-Dihydroxymandelaldehyde + NADH + H+ (R04880, EC 1.1.1.1). Catalysed by acetaldehyde dehydrogenase / alcohol dehydrogenase: EDI_342050.

The pathway described above: Tyrosine metabolism - Entamoeba dispar
KEGG pathway edi00350
Class: Metabolism > Amino acid metabolism
